Organism: Chenopodium quinoa
Source: MapMan bin assignment (MapMan store resource 546)

Leucyl (2):
aur62027896-ra aur62036016-ra

Broad substrate-specificity (2):
aur62010702-ra, aur62017183-ra

Subgroup 3 (2):
aur62009110-ra, aur62039154-ra

MapMan bin: Protein homeostasis > proteolysis > metallopeptidase activities > aminopeptidase activities > M1-class aminopeptidase activities
Identifier: 19.4.5.6.4
Parent bin: Protein homeostasis > proteolysis > metallopeptidase activities > aminopeptidase activities
Child terms with annotated genes: Protein homeostasis > proteolysis > metallopeptidase activities > aminopeptidase activities > M1-class aminopeptidase activities > leucyl aminopeptidase (2); Protein homeostasis > proteolysis > metallopeptidase activities > aminopeptidase activities > M1-class aminopeptidase activities > broad substrate-specificity aminopeptidase (MPA1) (2); Protein homeostasis > proteolysis > metallopeptidase activities > aminopeptidase activities > M1-class aminopeptidase activities > aminopeptidase (APM1) (2)
